Pathway: Apoptosis - Chamaea fasciata (wrentit)
KEGG pathway cfai04210
Organism: Chamaea fasciata (wrentit) (Eukaryotes > Animals > Birds > Passeriformes)
Projected from a reference pathway through KEGG orthologs, so not all of it need apply to this organism.
Only part of this genome's gene assignments is listed here.
Class: Cellular Processes > Cell growth and death

Interactions and regulation (reference wiring, genes placed by orthology)
  Key: -> activation, -| inhibition, => induced expression, =| repressed expression, --- binding, -+- dissociation, ..> indirect effect, -/- lost interaction, ... state change.
  CFLAR -| CASP10
  CASP10 -> BID
  the complex of TRAF2 + ERN2/ERN1 -> MAP3K5
  MAP3K5 -> MAPK10/MAPK8/MAPK9 (phosphorylation)
  MAPK10/MAPK8/MAPK9 -| BCL2L1; BCL2 (phosphorylation)
  MAPK10/MAPK8/MAPK9 -> BID
  MAPK10/MAPK8/MAPK9 -> JUN; FOS (phosphorylation)
  BCL2 -| BAK1
  BCL2L1 -| BAK1
  FOS => FASLG
  JUN => FASLG
  EIF2AK3 phosphorylates EIF2S1
  EIF2S1 -> ATF4
  Calcium cation -> CAPN11 group (CAPN11, CAPN1, CAPN2, 136304705 [CAPN1])
  TNFRSF1A -> TRADD; the complex of TRAF2 + TRADD
  TRADD -> CASP10
  TRAF2 -> DAB2IP; MAP3K14
  DAB2IP -> MAP3K5
  MAP3K14 -> CHUK group (CHUK, IKBKB, IKBKG, 136304223 [IKBKB]) (phosphorylation)
  CHUK group phosphorylates NFKBIA
  NFKBIA -+- NFKB1/RELA
  NFKB1/RELA => PTPN13; CFLAR; BIRC2/XIAP; GADD45G/GADD45A/GADD45B; TRAF1/TRAF2; BCL2L1; BCL2A1
  the complex of CASP2 + PIDD1 -> BID
  CTSB group (CTSB, CTSC, CTSH, CTSL, CTSZ, 136303194 [CTSS]) -| BCL2L1; BCL2; BIRC2/XIAP
  CTSB group -> BID
  BIRC2/XIAP -| CASP9; CASP3; CASP7
  CASP7 -| PARP1/PARP3; ACTB/ACTG1/136296923 [ACTB_G1]
  CASP3 -| SPTAN1; PARP1/PARP3; DFFA; ACTB/ACTG1/136296923 [ACTB_G1]
  CASP9 -| PARP1/PARP3
  CASP9 -> CASP6; CASP3; CASP7
  CASP6 -| LMNA; ACTB/ACTG1/136296923 [ACTB_G1]
  DIABLO -| BIRC2/XIAP
  SEPTIN4 -| BIRC2/XIAP
  HTRA2 -| BIRC2/XIAP
  CYCS -> CASP9
  CYCS --- APAF1
  APAF1 -> CASP9
  NGF -> NTRK1
  NTRK1 -> PIK3CA group (PIK3CA, PIK3CB, PIK3CD, PIK3R1, PIK3R3, PIK3R2); HRAS/KRAS/NRAS (indirect effect)
  HRAS/KRAS/NRAS -> RAF1
  RAF1 -> MAP2K1/MAP2K2 (phosphorylation)
  MAP2K1/MAP2K2 -> MAPK1 (phosphorylation)
  MAPK1 => BCL2 (indirect effect)
  PIK3CA group -> Phosphatidylinositol-3,4,5-trisphosphate
  Phosphatidylinositol-3,4,5-trisphosphate -> PDPK1
  PDPK1 -> AKT3/AKT1/AKT2 (phosphorylation)
  AKT3/AKT1/AKT2 -> CHUK group (phosphorylation)
  NCF4 -> HRAS/KRAS/NRAS
  NCF4 -> PIK3CA group (indirect effect)

Genes
  PIK3CA (136295174): phosphatidylinositol-4,5-bisphosphate 3-kinase catalytic subunit alpha/beta/delta [K00922; EC 2.7.1.153]
  PIK3CB (136295427): phosphatidylinositol-4,5-bisphosphate 3-kinase catalytic subunit alpha/beta/delta [K00922; EC 2.7.1.153]
  PIK3CD (136300494): phosphatidylinositol-4,5-bisphosphate 3-kinase catalytic subunit alpha/beta/delta [K00922; EC 2.7.1.153]
  ENDOG (136299401): endonuclease G, mitochondrial [K01173]
  CTSC (136285034): cathepsin C [K01275; EC 3.4.14.1]
  CTSB (136287396): cathepsin B [K01363; EC 3.4.22.1]
  CTSL (136288490): cathepsin L [K01365; EC 3.4.22.15]
  CTSH (136296789): cathepsin H [K01366; EC 3.4.22.16]
  CAPN11 (136286620): calpain-1 [K01367; EC 3.4.22.52]
  136304705: calpain-1 [K01367; EC 3.4.22.52]
  CAPN1 (136305923): calpain-1 [K01367; EC 3.4.22.52]
  136303194: cathepsin S [K01368; EC 3.4.22.27]
  APAF1 (136289525): apoptotic protease-activating factor [K02084]
  BCL2 (136291645): apoptosis regulator Bcl-2 [K02161]
  BCL2A1 (136296827): hematopoietic Bcl-2-related protein A1 [K02162]
  CASP2 (136284903): caspase 2 [K02186; EC 3.4.22.55]
  CASP3 (136291142): caspase 3 [K02187; EC 3.4.22.56]
  DFFA (136300652): DNA fragmentation factor, 45 kD, alpha subunit [K02310]
  PTPN13 (136291464): tyrosine-protein phosphatase non-receptor type 13 [K02374]
  NFKB1 (136291333): nuclear factor NF-kappa-B p105 subunit [K02580]
  NGF (136301097): nerve growth factor, beta [K02582]
  PIK3R1 (136288279): phosphoinositide-3-kinase regulatory subunit alpha/beta/delta [K02649]
  PIK3R3 (136294716): phosphoinositide-3-kinase regulatory subunit alpha/beta/delta [K02649]
  PIK3R2 (136302255): phosphoinositide-3-kinase regulatory subunit alpha/beta/delta [K02649]
  HRAS (136292294): GTPase HRas [K02833]
  TNFRSF1A (136284866): tumor necrosis factor receptor superfamily member 1A [K03158]
  TRADD (136295761): tumor necrosis factor receptor type 1-associated DEATH domain protein [K03171]
  TRAF1 (136299614): TNF receptor-associated factor 1 [K03172]
  TRAF2 (136299528): TNF receptor-associated factor 2 [K03173; EC 2.3.2.27]
  NTRK1 (136302924): neurotrophic tyrosine kinase receptor type 1 [K03176; EC 2.7.10.1]
  EIF2S1 (136292490): translation initiation factor 2 subunit 1 [K03237]
  CAPN2 (136286530): calpain-2 [K03853; EC 3.4.22.53]
  RAF1 (136296399): RAF proto-oncogene serine/threonine-protein kinase [K04366; EC 2.7.11.1]
  MAP2K1 (136297108): mitogen-activated protein kinase kinase 1 [K04368; EC 2.7.12.2]
  MAP2K2 (136302308): mitogen-activated protein kinase kinase 2 [K04369; EC 2.7.12.2]
  MAPK1 (136298879): mitogen-activated protein kinase 1/3 [K04371; EC 2.7.11.24]
  ATF4 (136289905): cyclic AMP-dependent transcription factor ATF-4 [K04374]
  FOS (136292599): proto-oncogene protein c-fos [K04379]
  FASLG (136294892): tumor necrosis factor ligand superfamily member 6 [K04389]
  CASP6 (136291298): caspase 6 [K04396; EC 3.4.22.59]
  CASP7 (136293839): caspase 7 [K04397; EC 3.4.22.60]
  CASP9 (136300618): caspase 9 [K04399; EC 3.4.22.62]
  CASP10 (136293207): caspase 10 [K04400; EC 3.4.22.63]
  GADD45G (136288932): growth arrest and DNA-damage-inducible protein [K04402]
  GADD45A (136294834): growth arrest and DNA-damage-inducible protein [K04402]
  GADD45B (136302137): growth arrest and DNA-damage-inducible protein [K04402]
  MAP3K5 (136286865): mitogen-activated protein kinase kinase kinase 5 [K04426; EC 2.7.11.25]
  MAPK10 (136291466): mitogen-activated protein kinase 8/9/10 (c-Jun N-terminal kinase) [K04440; EC 2.7.11.24]
  MAPK8 (136294004): mitogen-activated protein kinase 8/9/10 (c-Jun N-terminal kinase) [K04440; EC 2.7.11.24]
  MAPK9 (136297560): mitogen-activated protein kinase 8/9/10 (c-Jun N-terminal kinase) [K04440; EC 2.7.11.24]
  JUN (136294800): transcription factor AP-1 [K04448]
  AKT3 (136286681): RAC serine/threonine-protein kinase [K04456; EC 2.7.11.1]
  AKT1 (136292761): RAC serine/threonine-protein kinase [K04456; EC 2.7.11.1]
  AKT2 (136305428): RAC serine/threonine-protein kinase [K04456; EC 2.7.11.1]
  MAP3K14 (136301982): mitogen-activated protein kinase kinase kinase 14 [K04466; EC 2.7.11.25]
  CHUK (136294195): inhibitor of nuclear factor kappa-B kinase subunit alpha [K04467; EC 2.7.11.10]
  BCL2L1 (136298390): Bcl-2-like 1 (apoptosis regulator Bcl-X) [K04570]
  TNFSF10 (136295264): tumor necrosis factor ligand superfamily member 10 [K04721]
  CFLAR (136293206): CASP8 and FADD-like apoptosis regulator [K04724]
  XIAP (136300191): E3 ubiquitin-protein ligase XIAP [K04725; EC 2.3.2.27]
  BID (136289958): BH3 interacting domain death agonist [K04726]
  AIFM1 (136300295): apoptosis-inducing factor 1 [K04727; EC 1.-.-.-]
  ATM (136285093): serine-protein kinase ATM [K04728; EC 2.7.11.1]
  NFKBIA (136292556): NF-kappa-B inhibitor alpha [K04734]
  RELA (136304712): transcription factor p65 [K04735]
  NCF4 (136289841): cytokine receptor common subunit beta [K04738]
  ITPR1 (136296609): inositol 1,4,5-triphosphate receptor type 1 [K04958]
  ITPR2 (136289705): inositol 1,4,5-triphosphate receptor type 2 [K04959]
  136296923: actin beta/gamma 1 [K05692]
  ACTB (136298031): actin beta/gamma 1 [K05692]
  ACTG1 (136299000): actin beta/gamma 1 [K05692]
  SPTAN1 (136299674): spectrin alpha, non-erythrocytic (fodrin) [K06114]
  PDPK1 (136297664): 3-phosphoinositide dependent protein kinase-1 [K06276; EC 2.7.11.1]
  IKBKB (136302731): inhibitor of nuclear factor kappa-B kinase subunit beta [K07209; EC 2.7.11.10]
  136304223: inhibitor of nuclear factor kappa-B kinase subunit beta [K07209; EC 2.7.11.10]
  IKBKG (136303655): inhibitor of nuclear factor kappa-B kinase subunit gamma [K07210]
  KRAS (136289709): GTPase KRas [K07827]
  NRAS (136301148): GTPase NRas [K07828]
  CTSZ (136298145): cathepsin X [K08568; EC 3.4.18.1]
  HTRA2 (136290844): HtrA serine peptidase 2 [K08669; EC 3.4.21.108]
  CYCS (136296446): cytochrome c [K08738]
  ERN2 (136297793): serine/threonine-protein kinase/endoribonuclease IRE1 [K08852; EC 2.7.11.1, 3.1.26.-]
  ERN1 (136299098): serine/threonine-protein kinase/endoribonuclease IRE1 [K08852; EC 2.7.11.1, 3.1.26.-]
  EIF2AK3 (136290931): eukaryotic translation initiation factor 2-alpha kinase 3 [K08860; EC 2.7.11.1]
  PIDD1 (136292286): leucine-rich repeats and death domain-containing protein [K10130]
  DIABLO (136298880): diablo [K10522]
  PARP3 (136296275): protein mono-ADP-ribosyltransferase 3/4 [K10798; EC 2.4.2.-]
  LMNA (136303123): lamin A/C [K12641]
  BAK1 (136301154): Bcl-2 homologous antagonist/killer [K14021]
  BIRC2 (136285073): baculoviral IAP repeat-containing protein 2/3 [K16060]
  SEPTIN4 (136299785): septin 4 [K16943]
  DAB2IP (136299449): disabled homolog 2-interacting protein [K19901]
  PARP1 (136286510): poly [ADP-ribose] polymerase 1 [K24070; EC 2.4.2.30]
